Lipoprotein biosynthesis (N-acyl transfer) in Gordonia namibiensis NBRC 108229

Class: Protein modification. Proteins placed by automatic annotation (unreviewed entries).

Member: apolipoprotein N-acyltransferase (EC 2.3.1.269). Genes: lnt (GONAM_01_00400, K6WGN4)
  N-terminal S-1,2-diacyl-sn-glyceryl-L-cysteinyl-[lipoprotein] + a glycerophospholipid = N-acyl-S-1,2-diacyl-sn-glyceryl-L-cysteinyl-[lipoprotein] + a 2-acyl-sn-glycero-3-phospholipid + H(+) [RHEA:48228]
